One subsystem of AGORA2 Scardovia wiggsiae F0424, a genome-scale metabolic model of Scardovia wiggsiae F0424, version 2.01: 113 reactions and 45 genes.

- 4-hydroxybenzoate [extracellular space] + H+ [extracellular space] ⇌ 4-hydroxybenzoate [cytosol] + H+ [cytosol]. 4-Hydroxybenzoate transport via proton symport, no gene assigned.
- Acetaldehyde [extracellular space] ⇌ Acetaldehyde [cytosol]. Acetaldehyde Reversible Transport, no gene assigned.
- N-acetyl-D-glucosamine [extracellular space] + Phosphoenolpyruvate [cytosol] → N-acetyl-D-glucosamine 6-phosphate(2-) [cytosol] + Pyruvate [cytosol]. N-Acetyl-D-glucosamine transport via PEP:Pyr PTS (EC 2.7.1.69), encoded by unknown genes and HMPREF9156_RS0101970 and unknown gene.
- Acetate [extracellular space] ⇌ Acetate [cytosol]. acetate transporter, no gene assigned.
- L-alanyl-L-aspartate [extracellular space] + ATP [cytosol] + H2O [cytosol] → ADP [cytosol] + L-alanyl-L-aspartate [cytosol] + H+ [cytosol] + phosphate [cytosol]. L-alanyl-L-aspartate transport via ABC system, encoded by HMPREF9156_RS0102105 or HMPREF9156_RS0102155 or (HMPREF9156_RS0102100 or HMPREF9156_RS0102095).
- L-alanyl-L-glutamine [extracellular space] + ATP [cytosol] + H2O [cytosol] → ADP [cytosol] + L-alanyl-L-glutamine [cytosol] + H+ [cytosol] + phosphate [cytosol]. L-alanyl-L-glutamine transport via ABC system, encoded by HMPREF9156_RS0102105 or HMPREF9156_RS0102155 or (HMPREF9156_RS0102095 or HMPREF9156_RS0102100).
- L-alanyl-L-glutamate [extracellular space] + ATP [cytosol] + H2O [cytosol] → ADP [cytosol] + L-alanyl-L-glutamate [cytosol] + H+ [cytosol] + phosphate [cytosol]. L-alanyl-L-glutamate transport via ABC system, encoded by HMPREF9156_RS0102105 or HMPREF9156_RS0102155 or (HMPREF9156_RS0102095 or HMPREF9156_RS0102100).
- L-alanylglycine [extracellular space] + ATP [cytosol] + H2O [cytosol] → ADP [cytosol] + L-alanylglycine [cytosol] + H+ [cytosol] + phosphate [cytosol]. L-alanylglycine transport via ABC system, encoded by HMPREF9156_RS0102105 or HMPREF9156_RS0102155 or (HMPREF9156_RS0102095 or HMPREF9156_RS0102100).
- L-alanyl-L-histidine [extracellular space] + ATP [cytosol] + H2O [cytosol] → ADP [cytosol] + L-alanyl-L-histidine [cytosol] + H+ [cytosol] + phosphate [cytosol]. L-alanyl-L-histidine transport via ABC system, encoded by HMPREF9156_RS0102105 or HMPREF9156_RS0102155 or (HMPREF9156_RS0102100 or HMPREF9156_RS0102095).
- L-alanyl-L-leucine [extracellular space] + ATP [cytosol] + H2O [cytosol] → ADP [cytosol] + L-alanyl-L-leucine [cytosol] + H+ [cytosol] + phosphate [cytosol]. L-alanyl-L-leucine transport via ABC system, encoded by HMPREF9156_RS0102105 or HMPREF9156_RS0102155 or (HMPREF9156_RS0102095 or HMPREF9156_RS0102100).
- L-alanyl-L-threonine [extracellular space] + ATP [cytosol] + H2O [cytosol] → ADP [cytosol] + L-alanyl-L-threonine [cytosol] + H+ [cytosol] + phosphate [cytosol]. L-alanyl-L-threonine transport via ABC system, encoded by HMPREF9156_RS0102105 or HMPREF9156_RS0102155 or (HMPREF9156_RS0102100 or HMPREF9156_RS0102095).
- L-alanine [extracellular space] + H+ [extracellular space] ⇌ L-alanine [cytosol] + H+ [cytosol]. L-Alanine Reversible Transport via Proton Symport, no gene assigned.
- Arbutin [extracellular space] + Phosphoenolpyruvate [cytosol] → Arbutin 6-phosphate [cytosol] + Pyruvate [cytosol]. arbutin transport via PEP:Pyr PTS, encoded by unknown gene and HMPREF9156_RS0101985 and HMPREF9156_RS0101970 and HMPREF9156_RS0101985 and HMPREF9156_RS0101985.
- D-Arabinose [extracellular space] + ATP [cytosol] + H2O [cytosol] → ADP [cytosol] + D-Arabinose [cytosol] + H+ [cytosol] + phosphate [cytosol]. L-arabinose transport via ABC system, no gene assigned.
- L-arabinose [extracellular space] + ATP [cytosol] + H2O [cytosol] → ADP [cytosol] + L-arabinose [cytosol] + H+ [cytosol] + phosphate [cytosol]. L-arabinose transport via ABC system (EC 3.6.3.17), encoded by (HMPREF9156_RS0105620 and (HMPREF9156_RS0103730 or HMPREF9156_RS0105625 or HMPREF9156_RS0106030) and (HMPREF9156_RS0103720 or HMPREF9156_RS0105630)) or HMPREF9156_RS0102020 or HMPREF9156_RS0102025 or HMPREF9156_RS0102030.
- L-arginine [extracellular space] + ATP [cytosol] + H2O [cytosol] → ADP [cytosol] + L-arginine [cytosol] + H+ [cytosol] + phosphate [cytosol]. L-arginine transport via ABC system (EC 3.6.3.21), no gene assigned.
- L-asparagine [extracellular space] + H+ [extracellular space] ⇌ L-asparagine [cytosol] + H+ [cytosol]. L-asparagine reversible transport via proton symport, no gene assigned.
- ATP [cytosol] + Biotin [extracellular space] + H2O [cytosol] → ADP [cytosol] + Biotin [cytosol] + H+ [cytosol] + phosphate [cytosol]. Biotin transport via ABC system, encoded by HMPREF9156_RS0104675.
- calcium(2+) [extracellular space] + H+ [cytosol] → calcium(2+) [cytosol] + H+ [extracellular space]. Calcium transport via proton antiport, irreversible, no gene assigned.
- ATP [cytosol] + Cadmium [cytosol] + H2O [cytosol] → ADP [cytosol] + Cadmium [extracellular space] + H+ [cytosol] + phosphate [cytosol]. cadmium transport out via ABC system (EC 3.6.3.3, 3.6.3.46), encoded by HMPREF9156_RS0105315 or HMPREF9156_RS0104305.
- ATP [cytosol] + L-cysteinylglycine [extracellular space] + H2O [cytosol] → ADP [cytosol] + L-cysteinylglycine [cytosol] + H+ [cytosol] + phosphate [cytosol]. L-cysteinylglycine transport via ABC system, encoded by HMPREF9156_RS0102105 or HMPREF9156_RS0102155 or (HMPREF9156_RS0102095 or HMPREF9156_RS0102100).
- CO2 [extracellular space] ⇌ CO2 [cytosol]. CO2 Transporter via Diffusion, no gene assigned.
- Co2+ [cytosol] ⇌ Co2+ [extracellular space]. cobalt transport in/out via permease (no H+), encoded by HMPREF9156_RS0101555.
- L-cysteine [extracellular space] + H+ [extracellular space] ⇌ L-cysteine [cytosol] + H+ [cytosol]. L-cysteine reversible transport via proton symport, no gene assigned.
- Cytidine [extracellular space] + H+ [extracellular space] ⇌ Cytidine [cytosol] + H+ [cytosol]. Cytidine Transport in via Proton Symport, Reversible, no gene assigned.
- Diacetyl [cytosol] + H+ [extracellular space] → Diacetyl [extracellular space] + H+ [cytosol]. diacetyl transport out via proton antiport, no gene assigned.
- meso-2,6-Diaminoheptanedioate [extracellular space] + ATP [cytosol] + H2O [cytosol] → meso-2,6-Diaminoheptanedioate [cytosol] + ADP [cytosol] + H+ [cytosol] + phosphate [cytosol]. M-diaminopimelic acid ABC transport, no gene assigned.
- ATP [cytosol] + Dextrin [extracellular space] + H2O [cytosol] → ADP [cytosol] + Dextrin [cytosol] + H+ [cytosol] + phosphate [cytosol]. Dextrin uptake via ABC transporter, no gene assigned.
- ATP [cytosol] + 2-deoxy-D-ribose [extracellular space] + H2O [cytosol] → ADP [cytosol] + 2-deoxy-D-ribose [cytosol] + H+ [cytosol] + phosphate [cytosol]. Deoxyribose transport via ABC system, encoded by HMPREF9156_RS0100945 and unknown gene and HMPREF9156_RS0100950 and HMPREF9156_RS0100940.
- Ethanol [extracellular space] + H+ [extracellular space] ⇌ Ethanol [cytosol] + H+ [cytosol]. ethanol reversible transport via proton symport, no gene assigned.
- ATP [cytosol] + Fe2+ [extracellular space] + H2O [cytosol] → ADP [cytosol] + Fe2+ [cytosol] + H+ [cytosol] + phosphate [cytosol]. iron (II) transport via ABC system, no gene assigned.
- ATP [cytosol] + Fe3+ [extracellular space] + H2O [cytosol] → ADP [cytosol] + Fe3+ [cytosol] + H+ [cytosol] + phosphate [cytosol]. iron (III) transport via ABC system (EC 3.6.3.30), no gene assigned.
- Folate [extracellular space] + H+ [extracellular space] ⇌ Folate [cytosol] + H+ [cytosol]. Folate Transport via Proton Symport, no gene assigned.
- Formate [extracellular space] ⇌ Formate [cytosol]. formate transport via diffusion, no gene assigned.
- D-Fructose [extracellular space] + Phosphoenolpyruvate [cytosol] → D-Fructose 1-phosphate [cytosol] + Pyruvate [cytosol]. D-fructose transport via PEP:Pyr PTS, encoded by HMPREF9156_RS0101970 and unknown genes.
- galactitol [extracellular space] + Phosphoenolpyruvate [cytosol] → Galactitol 1-phosphate [cytosol] + Pyruvate [cytosol]. Galactitol transport via PEP:Pyr PTS, encoded by unknown genes and HMPREF9156_RS0101970.
- ATP [cytosol] + D-Galactose [extracellular space] + H2O [cytosol] → ADP [cytosol] + D-Galactose [cytosol] + H+ [cytosol] + phosphate [cytosol]. D-galactose transport via ABC system (EC 3.6.3.17), no gene assigned.
- D-Glucosamine [extracellular space] + Phosphoenolpyruvate [cytosol] → D-Glucosamine 6-phosphate [cytosol] + Pyruvate [cytosol]. D-glucosamine transport via PEP:Pyr PTS, encoded by unknown gene and HMPREF9156_RS0101970.
- glycolaldehyde [extracellular space] ⇌ glycolaldehyde [cytosol]. Glycoaldehydye reversible transport, no gene assigned.
- ATP [cytosol] + D-glucose [extracellular space] + H2O [cytosol] → ADP [cytosol] + D-glucose [cytosol] + H+ [cytosol] + phosphate [cytosol]. D-glucose transport via ABC system (EC 3.6.3.17), encoded by HMPREF9156_RS0105620 and (HMPREF9156_RS0103730 or HMPREF9156_RS0105625 or HMPREF9156_RS0106030) and (HMPREF9156_RS0105630 or HMPREF9156_RS0103720).
- D-glucose [extracellular space] + Phosphoenolpyruvate [cytosol] → D-Glucose 6-phosphate [cytosol] + Pyruvate [cytosol]. D-glucose transport via PEP:Pyr PTS, encoded by unknown genes and HMPREF9156_RS0101970 and unknown genes.
- L-glutamine [extracellular space] + H+ [extracellular space] ⇌ L-glutamine [cytosol] + H+ [cytosol]. L-glutamine reversible transport via proton symport, no gene assigned.
- ATP [cytosol] + Glycyl-L-asparagine [extracellular space] + H2O [cytosol] → ADP [cytosol] + Glycyl-L-asparagine [cytosol] + H+ [cytosol] + phosphate [cytosol]. Glycyl-L-asparagine transport via ABC system, encoded by HMPREF9156_RS0102105 or HMPREF9156_RS0102155 or (HMPREF9156_RS0102100 or HMPREF9156_RS0102095).
- ATP [cytosol] + Glycyl-L-aspartate [extracellular space] + H2O [cytosol] → ADP [cytosol] + Glycyl-L-aspartate [cytosol] + H+ [cytosol] + phosphate [cytosol]. Glycyl-L-aspartate transport via ABC system, encoded by HMPREF9156_RS0102105 or HMPREF9156_RS0102155 or (HMPREF9156_RS0102100 or HMPREF9156_RS0102095).
- ATP [cytosol] + glycine betaine [extracellular space] + H2O [cytosol] → ADP [cytosol] + glycine betaine [cytosol] + H+ [cytosol] + phosphate [cytosol]. Glycine betaine transport via ABC system, encoded by HMPREF9156_RS0104885 or HMPREF9156_RS0104890.
- ATP [cytosol] + Gly-Cys [extracellular space] + H2O [cytosol] → ADP [cytosol] + Gly-Cys [cytosol] + H+ [cytosol] + phosphate [cytosol]. Gly-Cys ABC transporter, encoded by HMPREF9156_RS0102105 or HMPREF9156_RS0102155 or (HMPREF9156_RS0102100 or HMPREF9156_RS0102095).
- Glycerol [cytosol] ⇌ Glycerol [extracellular space]. Glycerol Transport via Channel, no gene assigned.
- ATP [cytosol] + Glycyl-L-glutamine [extracellular space] + H2O [cytosol] → ADP [cytosol] + Glycyl-L-glutamine [cytosol] + H+ [cytosol] + phosphate [cytosol]. Glycyl-L-glutamine transport via ABC system, encoded by HMPREF9156_RS0102105 or HMPREF9156_RS0102155 or (HMPREF9156_RS0102100 or HMPREF9156_RS0102095).
- ATP [cytosol] + Glycyl-L-glutamate [extracellular space] + H2O [cytosol] → ADP [cytosol] + Glycyl-L-glutamate [cytosol] + H+ [cytosol] + phosphate [cytosol]. Glycyl-L-glutamate transport via ABC system, encoded by HMPREF9156_RS0102105 or HMPREF9156_RS0102155 or (HMPREF9156_RS0102100 or HMPREF9156_RS0102095).
- Glycylleucine [extracellular space] + H+ [extracellular space] → Glycylleucine [cytosol] + H+ [cytosol]. Transport of Glycylleucine by the Apical Pept1 Amino Acid Transporters, encoded by HMPREF9156_RS0102105 or HMPREF9156_RS0102155 or (HMPREF9156_RS0102100 or HMPREF9156_RS0102095).
- ATP [cytosol] + Glycyl-L-methionine [extracellular space] + H2O [cytosol] → ADP [cytosol] + Glycyl-L-methionine [cytosol] + H+ [cytosol] + phosphate [cytosol]. Glycyl-L-methionine transport via ABC system, encoded by HMPREF9156_RS0102105 or HMPREF9156_RS0102155 or (HMPREF9156_RS0102100 or HMPREF9156_RS0102095).
- ATP [cytosol] + Glycylphenylalanine [extracellular space] + H2O [cytosol] → ADP [cytosol] + Glycylphenylalanine [cytosol] + H+ [cytosol] + phosphate [cytosol]. Glycyl-L-phenylalanine transport via ABC system, encoded by HMPREF9156_RS0102105 or HMPREF9156_RS0102155 or (HMPREF9156_RS0102100 or HMPREF9156_RS0102095).
- ATP [cytosol] + Glycylproline [extracellular space] + H2O [cytosol] → ADP [cytosol] + Glycylproline [cytosol] + H+ [cytosol] + phosphate [cytosol]. Glycyl-L-proline transport via ABC system, encoded by HMPREF9156_RS0102105 or HMPREF9156_RS0102155 or (HMPREF9156_RS0102095 or HMPREF9156_RS0102100).
- ATP [cytosol] + Glycyl-L-tyrosine [extracellular space] + H2O [cytosol] → ADP [cytosol] + Glycyl-L-tyrosine [cytosol] + H+ [cytosol] + phosphate [cytosol]. Glycyl-L-tyrosine transport via ABC system, encoded by HMPREF9156_RS0102105 or HMPREF9156_RS0102155 or (HMPREF9156_RS0102095 or HMPREF9156_RS0102100).
- H2O [extracellular space] ⇌ H2O [cytosol]. H2O Transport via Diffusion, no gene assigned.
- ATP [cytosol] + H2O [cytosol] + Protoheme [extracellular space] → ADP [cytosol] + H+ [cytosol] + Protoheme [cytosol] + phosphate [cytosol]. Heme transport via ABC system (EC 3.6.3.41), no gene assigned.
- ATP [cytosol] + H2O [cytosol] + Hg2+ [cytosol] → ADP [cytosol] + H+ [cytosol] + Hg2+ [extracellular space] + phosphate [cytosol]. Mercury (Hg+2) ABC transporter, encoded by HMPREF9156_RS0104305 or HMPREF9156_RS0105315.
- H+ [extracellular space] + L-histidine [extracellular space] ⇌ H+ [cytosol] + L-histidine [cytosol]. L-histidine reversible transport via proton symport, no gene assigned.
- Hypoxanthine [extracellular space] ⇌ Hypoxanthine [cytosol]. Hypoxanthine Transport, encoded by HMPREF9156_RS0100765.
- H+ [extracellular space] + L-isoleucine [extracellular space] ⇌ H+ [cytosol] + L-isoleucine [cytosol]. L-isoleucine reversible transport via proton symport, encoded by HMPREF9156_RS0101050.
- potassium [extracellular space] ⇌ potassium [cytosol]. potassium transport via uniport reversible (facilitated diffusion), no gene assigned.
- H+ [extracellular space] + L-leucine [extracellular space] ⇌ H+ [cytosol] + L-leucine [cytosol]. L-leucine reversible transport via proton symport, encoded by HMPREF9156_RS0101050.
- H+ [extracellular space] + L-lysine [extracellular space] ⇌ H+ [cytosol] + L-lysine [cytosol]. L-lysine reversible transport via proton symport, encoded by HMPREF9156_RS0101540.
- H+ [extracellular space] + L-lactate [extracellular space] ⇌ H+ [cytosol] + L-lactate [cytosol]. L-Lactate Reversible Transport via Proton Symport, no gene assigned.
- ATP [cytosol] + H2O [cytosol] + Maltohexaose [extracellular space] → ADP [cytosol] + H+ [cytosol] + Maltohexaose [cytosol] + phosphate [cytosol]. maltohexaose transport via ABC system, encoded by HMPREF9156_RS0103750 or HMPREF9156_RS0103745 or HMPREF9156_RS0105815 or HMPREF9156_RS0103755.
- ATP [cytosol] + H2O [cytosol] + maltotriose [extracellular space] → ADP [cytosol] + H+ [cytosol] + maltotriose [cytosol] + phosphate [cytosol]. Maltotriose transport via ABC system (EC 3.6.3), encoded by HMPREF9156_RS0103750 and HMPREF9156_RS0103745 and HMPREF9156_RS0103755 and HMPREF9156_RS0105815.
- ATP [cytosol] + H2O [cytosol] + Maltose [extracellular space] → ADP [cytosol] + H+ [cytosol] + Maltose [cytosol] + phosphate [cytosol]. maltose transport via ABC system (EC 3.6.3.19), encoded by HMPREF9156_RS0105815 or (HMPREF9156_RS0105620 and (HMPREF9156_RS0105630 or HMPREF9156_RS0103720) and (HMPREF9156_RS0103730 or HMPREF9156_RS0105625 or HMPREF9156_RS0106030)) or (HMPREF9156_RS0103745 and HMPREF9156_RS0103755 and HMPREF9156_RS0103750).
- Maltose [extracellular space] + Phosphoenolpyruvate [cytosol] → Maltose 6-phosphate [cytosol] + Pyruvate [cytosol]. maltose transport via PEP:Pyr PTS, encoded by HMPREF9156_RS0101970 and unknown genes.
- ATP [cytosol] + H2O [cytosol] + mannotriose (beta-1,4) [extracellular space] → ADP [cytosol] + H+ [cytosol] + mannotriose (beta-1,4) [cytosol] + phosphate [cytosol]. mannotriose transport via ABC transporter, no gene assigned.
- D-Mannose [extracellular space] + Phosphoenolpyruvate [cytosol] → D-Mannose 6-phosphate [cytosol] + Pyruvate [cytosol]. D-mannose transport via PEP:Pyr PTS, encoded by unknown genes and HMPREF9156_RS0101970.
- ATP [cytosol] + H2O [cytosol] + L-methionyl-L-alanine [extracellular space] → ADP [cytosol] + H+ [cytosol] + L-methionyl-L-alanine [cytosol] + phosphate [cytosol]. L-methionyl-L-alanine transport via ABC system, encoded by HMPREF9156_RS0102105 or HMPREF9156_RS0102155 or (HMPREF9156_RS0102095 or HMPREF9156_RS0102100).
- ATP [cytosol] + H2O [cytosol] + D-Methionine [extracellular space] → ADP [cytosol] + H+ [cytosol] + D-Methionine [cytosol] + phosphate [cytosol]. D-methionine transport via ABC system, encoded by HMPREF9156_RS0104605 and unknown gene and HMPREF9156_RS0104595.
- ATP [cytosol] + H2O [cytosol] + L-Methionine Sulfoxide [extracellular space] → ADP [cytosol] + H+ [cytosol] + L-Methionine Sulfoxide [cytosol] + phosphate [cytosol]. L-methionine S-oxide transport via ABC system, encoded by HMPREF9156_RS0104595 and unknown gene and HMPREF9156_RS0104605.
- ATP [cytosol] + H2O [cytosol] + L-methionine-R-sulfoxide [extracellular space] → ADP [cytosol] + H+ [cytosol] + L-methionine-R-sulfoxide [cytosol] + phosphate [cytosol]. L-methionine R-oxide transport via ABC system, encoded by HMPREF9156_RS0104605 and unknown gene and HMPREF9156_RS0104595.
- ATP [cytosol] + H2O [cytosol] + L-methionine [extracellular space] → ADP [cytosol] + H+ [cytosol] + L-methionine [cytosol] + phosphate [cytosol]. L-methionine transport via ABC system, encoded by HMPREF9156_RS0104595 and HMPREF9156_RS0104605 and unknown gene.
- Menaquinone 7 [extracellular space] → Menaquinone 7 [cytosol]. Menaquinone secretion (menaquinone 7), no gene assigned.
- D-Mannitol [extracellular space] + Phosphoenolpyruvate [cytosol] → D-Mannitol 1-phosphate [cytosol] + Pyruvate [cytosol]. mannitol transport via PEP:Pyr PTS, encoded by unknown gene and HMPREF9156_RS0101970 and unknown genes.
- H+ [extracellular space] + Mn2+ [extracellular space] → H+ [cytosol] + Mn2+ [cytosol]. manganese transport in via proton symport, no gene assigned.
- H+ [cytosol] + Nicotinate [cytosol] ⇌ H+ [extracellular space] + Nicotinate [extracellular space]. Nicotinic acid transport by proton symport reversible, no gene assigned.
- H+ [extracellular space] + Sodium [cytosol] ⇌ H+ [cytosol] + Sodium [extracellular space]. Sodium Proton Antiporter (H:Na Is 1:1), encoded by HMPREF9156_RS0101615 or HMPREF9156_RS0102880 or (HMPREF9156_RS0102880 and unknown gene).
- Ammonium [extracellular space] ⇌ Ammonium [cytosol]. Transport of Ammonium ion (EC 3.2.1.18), no gene assigned.
- O2 [extracellular space] → O2 [cytosol]. O2 transport in via diffusion, no gene assigned.
- H+ [extracellular space] + octadecanoate (n-C18:0) [extracellular space] → H+ [cytosol] + octadecanoate (n-C18:0) [cytosol]. Octadecanoate transport via proton symport, no gene assigned.
- ATP [cytosol] + H2O [cytosol] + Lead [cytosol] → ADP [cytosol] + H+ [cytosol] + Lead [extracellular space] + phosphate [cytosol]. Lead (Pb+2) ABC transporter, encoded by HMPREF9156_RS0105315 or HMPREF9156_RS0104305.
- H+ [extracellular space] + L-phenylalanine [extracellular space] ⇌ H+ [cytosol] + L-phenylalanine [cytosol]. L-phenylalanine reversible transport via proton symport, encoded by HMPREF9156_RS0105525 and unknown gene.
- ATP [cytosol] + H2O [cytosol] + phosphate [extracellular space] → ADP [cytosol] + H+ [cytosol] + 2 phosphate [cytosol]. phosphate transport via ABC system (EC 3.6.3.27), no gene assigned.
- ATP [cytosol] + H2O [cytosol] + (R)-Pantothenate [extracellular space] → ADP [cytosol] + H+ [cytosol] + phosphate [cytosol] + (R)-Pantothenate [cytosol]. Pantothenate transport via ECF transporter, no gene assigned.
- ATP [cytosol] + H2O [cytosol] + L-proline [extracellular space] → ADP [cytosol] + H+ [cytosol] + phosphate [cytosol] + L-proline [cytosol]. L-proline transport via ABC system, encoded by HMPREF9156_RS0104885 or HMPREF9156_RS0104890.
- ATP [cytosol] + H2O [cytosol] + Putrescine [extracellular space] → ADP [cytosol] + H+ [cytosol] + phosphate [cytosol] + Putrescine [cytosol]. Putrescine-ABC transport (EC 3.6.3.31), no gene assigned.
- ATP [cytosol] + H2O [cytosol] + Raffinose [extracellular space] → ADP [cytosol] + H+ [cytosol] + phosphate [cytosol] + Raffinose [cytosol]. raffinose transport via ABC system (import), no gene assigned.
- H+ [extracellular space] + Riboflavin [extracellular space] ⇌ H+ [cytosol] + Riboflavin [cytosol]. riboflavin transport in via proton symport reversible, encoded by HMPREF9156_RS0103580.
- Phosphoenolpyruvate [cytosol] + Salicin [extracellular space] → Pyruvate [cytosol] + Salicin 6-phosphate [cytosol]. salicin transport via PEP:Pyr PTS, encoded by HMPREF9156_RS0101970 and unknown gene and HMPREF9156_RS0101985 and HMPREF9156_RS0101985 and HMPREF9156_RS0101985.
- Phosphoenolpyruvate [cytosol] + D-glucitol [extracellular space] → Pyruvate [cytosol] + D-Sorbitol 6-phosphate [cytosol]. D sorbitol transport via PEPPyr PTS, encoded by unknown genes and HMPREF9156_RS0101970.
- ATP [cytosol] + H2O [cytosol] + Siroheme [extracellular space] → ADP [cytosol] + H+ [cytosol] + phosphate [cytosol] + Siroheme [cytosol]. Siroheme transport via ABC system, no gene assigned.
- H+ [extracellular space] + sulfate [extracellular space] ⇌ H+ [cytosol] + sulfate [cytosol]. sulfate transport in via proton symport, no gene assigned.
- ATP [cytosol] + H2O [cytosol] + Spermidine [extracellular space] → ADP [cytosol] + H+ [cytosol] + phosphate [cytosol] + Spermidine [cytosol]. spermidine transport via ABC system (EC 3.6.3.31), no gene assigned.
- ATP [cytosol] + H2O [cytosol] + Stachyose [extracellular space] → ADP [cytosol] + H+ [cytosol] + phosphate [cytosol] + Stachyose [cytosol]. stachyose transport via ABC system (import), no gene assigned.
- Succinate [cytosol] ⇌ Succinate [extracellular space]. Succinate transport via diffusion, no gene assigned.
- Phosphoenolpyruvate [cytosol] + Sucrose [extracellular space] → Pyruvate [cytosol] + Sucrose 6-phosphate [cytosol]. sucrose transport via PEP:Pyr PTS (EC 2.7.1.69), encoded by unknown gene and HMPREF9156_RS0101970 and unknown genes.
- ATP [cytosol] + H2O [cytosol] + Thiamin [extracellular space] → ADP [cytosol] + H+ [cytosol] + phosphate [cytosol] + Thiamin [cytosol]. thiamine transport via ABC system, encoded by unknown genes and HMPREF9156_RS0103500.
- Phosphoenolpyruvate [cytosol] + Trehalose [extracellular space] → Pyruvate [cytosol] + alpha,alpha-Trehalose 6-phosphate [cytosol]. trehalose transport via PEP:Pyr PTS (EC 2.7.1.69), encoded by unknown genes and HMPREF9156_RS0101970.
- H+ [extracellular space] + L-tryptophan [extracellular space] ⇌ H+ [cytosol] + L-tryptophan [cytosol]. L-tryptophan reversible transport via proton symport, encoded by HMPREF9156_RS0105525.
- H+ [extracellular space] + L-tyrosine [extracellular space] ⇌ H+ [cytosol] + L-tyrosine [cytosol]. L-tyrosine reversible transport via proton symport, encoded by HMPREF9156_RS0105525.
- H+ [extracellular space] + L-valine [extracellular space] ⇌ H+ [cytosol] + L-valine [cytosol]. L-valine reversible transport via proton symport, encoded by HMPREF9156_RS0101050.
- H+ [extracellular space] + Xanthine [extracellular space] ⇌ H+ [cytosol] + Xanthine [cytosol]. xanthine transport in via proton symport, encoded by HMPREF9156_RS0103120.
- ATP [cytosol] + H2O [cytosol] + Zinc [extracellular space] → ADP [cytosol] + H+ [cytosol] + phosphate [cytosol] + Zinc [cytosol]. zinc transport via ABC system (EC 3.6.3.5), encoded by HMPREF9156_RS0103335 and HMPREF9156_RS0103340 and (HMPREF9156_RS0103330 or HMPREF9156_RS0105845).
- Chloride [extracellular space] ⇌ Chloride [cytosol]. Major Facilitator(MFS) TCDB:2.A.1.14.6, encoded by HMPREF9156_RS0102450 or HMPREF9156_RS0106725.
- ATP [cytosol] + Cu2+ [extracellular space] + H2O [cytosol] → ADP [cytosol] + Cu2+ [cytosol] + H+ [cytosol] + phosphate [cytosol]. Copper transport via ABC system (EC 3.6.3.4), encoded by HMPREF9156_RS0105315 or HMPREF9156_RS0104305.
- ATP [cytosol] + Cu2+ [cytosol] + H2O [cytosol] → ADP [cytosol] + Cu2+ [extracellular space] + H+ [cytosol] + phosphate [cytosol]. Copper export via ATPase (EC 3.6.3, 3.6.3.4), encoded by HMPREF9156_RS0105315 or HMPREF9156_RS0104305.
- ATP [cytosol] + H2O [cytosol] + magnesium [extracellular space] → ADP [cytosol] + H+ [cytosol] + magnesium [cytosol] + phosphate [cytosol]. magnesium transport via ABC system (EC 3.6.3.2), no gene assigned.
- magnesium [cytosol] ⇌ magnesium [extracellular space]. magnesium transport in/out via permease (no H+), encoded by HMPREF9156_RS0101555.
- ATP [cytosol] + H2O [cytosol] + D-ribose [cytosol] → ADP [cytosol] + H+ [cytosol] + phosphate [cytosol] + D-ribose [extracellular space]. D-ribose transport out via ABC system, encoded by HMPREF9156_RS0100945 and unknown gene and HMPREF9156_RS0100950 and HMPREF9156_RS0100940.
- ATP [cytosol] + H2O [cytosol] + D-ribose [extracellular space] → ADP [cytosol] + H+ [cytosol] + phosphate [cytosol] + D-ribose [cytosol]. D-ribose transport via ABC system (EC 3.6.3.17), encoded by HMPREF9156_RS0100940 and HMPREF9156_RS0100950 and unknown gene and HMPREF9156_RS0100945.

Genes: HMPREF9156_RS0101970, HMPREF9156_RS0102105, HMPREF9156_RS0102155, HMPREF9156_RS0102100, HMPREF9156_RS0102095, HMPREF9156_RS0101985, HMPREF9156_RS0105620, HMPREF9156_RS0103730, HMPREF9156_RS0105625, HMPREF9156_RS0106030, HMPREF9156_RS0103720, HMPREF9156_RS0105630, HMPREF9156_RS0102020, HMPREF9156_RS0102025, HMPREF9156_RS0102030, HMPREF9156_RS0104675, HMPREF9156_RS0105315, HMPREF9156_RS0104305, HMPREF9156_RS0101555, HMPREF9156_RS0100945, HMPREF9156_RS0100950, HMPREF9156_RS0100940, HMPREF9156_RS0104885, HMPREF9156_RS0104890, HMPREF9156_RS0100765, HMPREF9156_RS0101050, HMPREF9156_RS0101540, HMPREF9156_RS0103750, HMPREF9156_RS0103745, HMPREF9156_RS0105815, HMPREF9156_RS0103755, HMPREF9156_RS0104605, HMPREF9156_RS0104595, HMPREF9156_RS0101615, HMPREF9156_RS0102880, HMPREF9156_RS0105525, HMPREF9156_RS0103580, HMPREF9156_RS0103500, HMPREF9156_RS0103120, HMPREF9156_RS0103335, HMPREF9156_RS0103340, HMPREF9156_RS0103330, HMPREF9156_RS0105845, HMPREF9156_RS0102450, HMPREF9156_RS0106725

Subsystem: Transport, extracellular